Tricarboxylic acid cycle in Leekyejoonella antrihumi

Class: Carbohydrate metabolism. Proteins placed by automatic annotation (unreviewed entries).

Sub-pathway: (S)-malate from fumarate
Step 1 of 1: fumarate hydratase (EC 4.2.1.2). Genes: fumC (FGL98_04695, A0A563E617)
  (S)-malate = fumarate + H2O [RHEA:12460]

Sub-pathway: isocitrate from oxaloacetate
Step 1 of 2: citrate synthase (unknown stereospecificity) (EC 2.3.3.16); citrate (Si)-synthase (EC 2.3.3.1). Genes: FGL98_16825 (A0A563DWQ2), FGL98_08295 (A0A563E3E0)
  oxaloacetate + acetyl-CoA + H2O = citrate + CoA + H(+) [RHEA:16845]
Step 2 of 2: aconitate hydratase (EC 4.2.1.3). Genes: FGL98_12480 (A0A563DZW2), acnA (FGL98_07585, A0A563E5A2)
  citrate = D-threo-isocitrate [RHEA:10336]

Sub-pathway: succinyl-CoA from 2-oxoglutarate (dehydrogenase route)
Step 1 of 1: dihydrolipoyllysine-residue succinyltransferase (EC 2.3.1.61); oxoglutarate dehydrogenase (succinyl-transferring) (EC 1.2.4.2). Genes: FGL98_09635 (A0A563E2Q0)
  N(6)-[(R)-dihydrolipoyl]-L-lysyl-[protein] + succinyl-CoA = N(6)-[(R)-S(8)-succinyldihydrolipoyl]-L-lysyl-[protein] + CoA [RHEA:15213]
  N(6)-[(R)-lipoyl]-L-lysyl-[protein] + 2-oxoglutarate + H(+) = N(6)-[(R)-S(8)-succinyldihydrolipoyl]-L-lysyl-[protein] + CO2 [RHEA:12188]

Sub-pathway: succinate from succinyl-CoA (ligase route)
Step 1 of 1: succinate--CoA ligase (ADP-forming) (EC 6.2.1.5); succinate--CoA ligase (GDP-forming) (EC 6.2.1.4). Genes: sucD (FGL98_12050, A0A563E084), sucC (FGL98_12055, A0A563E0Q6)
  succinate + ATP + CoA = succinyl-CoA + ADP + phosphate [RHEA:17661]
  GTP + succinate + CoA = succinyl-CoA + GDP + phosphate [RHEA:22120]

Not placed at a step:
Other members. Genes: FGL98_15445 (A0A563DXF4), FGL98_15710 (A0A563DXP1), FGL98_08285 (A0A563E405)
